Organism: Petunia axillaris
Source: MapMan bin assignment (PLAZA 5.0)

Genes assigned to this bin (1):
- Peaxi162Scf00304g10137

MapMan bin: Protein translocation > nucleus > nucleocytoplasmic transport > cargo receptor activities > transport karyopherin (XPO4)
Identifier: 23.5.1.2.12
Parent bin: Protein translocation > nucleus > nucleocytoplasmic transport > cargo receptor activities
